Pantothenate and CoA biosynthesis - Leishmania martiniquensis
KEGG pathway lmat00770
Organism: Leishmania martiniquensis (Eukaryotes > Protists > Euglenozoa > Kinetoplasts)
Projected from a reference pathway through KEGG orthologs, so not all of it need apply to this organism.
Class: Metabolism > Metabolism of cofactors and vitamins

[Coenzyme A biosynthesis, pantothenate => CoA (module M00120, partly present)]
Step 1: Pantothenate => D-4'-Phosphopantothenate. ATP + Pantothenate <=> ADP + D-4'-Phosphopantothenate (R03018, EC 2.7.1.33). Catalysed by type II pantothenate kinase: LSCM1_03024 (92513090).
Step 2: D-4'-Phosphopantothenate => (R)-4'-Phosphopantothenoyl-L-cysteine. ATP + D-4'-Phosphopantothenate + L-Cysteine <=> AMP + Diphosphate + (R)-4'-Phosphopantothenoyl-L-cysteine (R04230, EC 6.3.2.51). Catalysed by phosphopantothenate---cysteine ligase (ATP): LSCM1_05406 (92515383).
Step 3: (R)-4'-Phosphopantothenoyl-L-cysteine => Pantetheine 4'-phosphate. (R)-4'-Phosphopantothenoyl-L-cysteine <=> Pantetheine 4'-phosphate + CO2 (R03269, EC 4.1.1.36). Catalysed by phosphopantothenoylcysteine decarboxylase: LSCM1_03772 (92513817).
Step 4: Pantetheine 4'-phosphate <=> Dephospho-CoA. Reaction R03035. No gene is listed for this step.
Step 5: Dephospho-CoA => CoA. ATP + Dephospho-CoA <=> ADP + CoA (R00130, EC 2.7.1.24). Catalysed by dephospho-CoA kinase: LSCM1_02993 (92513059).

[Further reactions]
* L-Valine <=> 3-Methyl-2-oxobutanoic acid. L-Valine + 2-Oxoglutarate <=> 3-Methyl-2-oxobutanoic acid + L-Glutamate (R01214, EC 2.6.1.42). Catalysed by branched-chain amino acid aminotransferase: LSCM1_03556 (92513605).
* 3-Aminopropanal => beta-Alanine. 3-Aminopropanal + NAD+ + H2O <=> beta-Alanine + NADH + H+ (R00904, EC 1.2.1.3). Catalysed by aldehyde dehydrogenase (NAD+): LSCM1_05316 (92515299).
* CoA + Apo-[acyl-carrier protein] => Acyl-carrier protein + Adenosine 3',5'-bisphosphate. CoA + Apo-[acyl-carrier protein] <=> Adenosine 3',5'-bisphosphate + Acyl-carrier protein (R01625, EC 2.7.8.-). Catalysed by 4'-phosphopantetheinyl transferase: LSCM1_06424 (92516365).
* Pantetheine => Pantetheine 4'-phosphate. ATP + Pantetheine <=> ADP + Pantetheine 4'-phosphate (R02971, EC 2.7.1.33). Catalysed by type II pantothenate kinase: LSCM1_03024.
* N-((R)-Pantothenoyl)-L-cysteine => (R)-4'-Phosphopantothenoyl-L-cysteine. ATP + N-((R)-Pantothenoyl)-L-cysteine <=> ADP + (R)-4'-Phosphopantothenoyl-L-cysteine (R04391, EC 2.7.1.33). Catalysed by type II pantothenate kinase: LSCM1_03024.
